One subsystem of 698960.3 (emmamglass/bacterialvaginosis_interactions), a genome-scale metabolic model of Gardnerella greenwoodii 00703Dmash: 10 reactions and 10 genes.
The model file names no subsystems; reactions are grouped by the subsystem or pathway that their identifiers have in BiGG, VMH, KEGG or MetaCyc, so a group may be only a fragment of its pathway.
Identifiers like gva:HMPREF0424_1016 are KEGG genes, often of other species, which seem to stand in for this genome's matching genes.

1. Atp:Nicotinamide-Nucleotide Adenylyltransferase, Nucleus, EC 2.7.7.1, 2.7.7.18
   Nicotinamide ribonucleotide + ATP <-> NAD + PPi  (cytosol)
   Genes: gva:HMPREF0424_1016

2. Nicotinamide-D-ribonucleotide amidohydrolase, EC 3.5.1.42
   H2O + Nicotinamide ribonucleotide <-> NH3 + Nicotinate ribonucleotide  (cytosol)
   Genes: gva:HMPREF0424_1022

3. Atp:Nicotinamide-Nucleotide Adenylyltransferase, Nucleus, EC 2.7.7.1, 2.7.7.18
   Nicotinate ribonucleotide + ATP -> Deamido-NAD + PPi  (cytosol)
   Genes: gva:HMPREF0424_1016

4. Nad(+) Synthase (Glutamine-Hydrolysing), EC 6.3.5.1
   H2O + ATP + L-Glutamine + Deamido-NAD -> NAD + PPi + AMP + L-Glutamate + 2 H+  (cytosol)
   Genes: gva:HMPREF0424_0887

5. Nicotinate D-ribonucleotide phosphohydrolase, EC 3.1.3.5
   H2O + Nicotinate ribonucleotide -> Nicotinate D-ribonucleoside + Phosphate  (cytosol)
   Genes: bana:BARAN1_0251

6. Nicotinate Phosphoribosyltransferase, EC 2.4.2.11
   PPi + Nicotinate ribonucleotide <-> PRPP + Niacin  (cytosol)
   Genes: gva:HMPREF0424_0330 or aaxa:NCTC10138_01451

7. Nicotinamidase, EC 3.5.1.19, 3.5.1.4
   Nicotinamide + H2O <-> Niacin + NH3  (cytosol)
   Genes: tep:TepRe1_1603

8. Nicotinamide ribonucleotide phosphohydrolase, EC 3.1.3.5
   H2O + Nicotinamide ribonucleotide <-> N-Ribosylnicotinamide + Phosphate  (cytosol)
   Genes: bana:BARAN1_0251

9. N-ribosylnicotinamide ribohydrolase, EC 3.2.2.-, 3.2.2.1
   H2O + N-Ribosylnicotinamide -> beta-D-Ribofuranose + H+ + Nicotinamide  (cytosol)
   Genes: gvg:HMPREF0421_21146 or gva:HMPREF0424_0577

10. Rxnbwi-19.X, EC 2.7.1.23
   ATP + NAD <-> NADP + ADP + H+  (cytosol)
   Genes: gva:HMPREF0424_0680

Subsystem: Nicotinate and nicotinamide metabolism